EMBL GEMs Thiolapillus brandeum Hiromi 1: Transport, Outer Membrane
Organism: Thiolapillus brandeum Hiromi 1
24 reactions and 11 genes.
The model file names no subsystems; reactions are grouped by the subsystem or pathway that their identifiers have in BiGG, VMH, KEGG or MetaCyc, so a group may be only a fragment of its pathway.

1. 3-methylbutanoic acid transport via diffusion (extracellular to periplasm) (3MBtex)
   3-Methylbutanoic acid [extracellular space] <=> 3-Methylbutanoic acid [periplasm]
   Genes: WP_041067628.1 or WP_082030623.1

2. 3OXOADPt LPAREN ex RPAREN (3OXOADPt_ex)
   3-Oxoadipate [extracellular space] <=> 3-Oxoadipate [periplasm]

3. Arsenate transporter (extracellular to periplasm) (ASO4tex)
   Arsenate [extracellular space] <=> Arsenate [periplasm]
   Genes: WP_041067628.1 or WP_082030623.1

4. Catechol transport via diffusion  extracellular to periplasm (CATECHOLtex)
   Catechol [extracellular space] <=> Catechol [periplasm]

5. CHOLS LPAREN ex RPAREN (CHOLS_ex)
   Choline sulfate [extracellular space] <=> Choline sulfate [periplasm]
   Genes: WP_041066487.1

6. Fatty acid (dodecanoate) transport via facilitated irreversible diffusion (extracellular to periplasm) (DDCAtexi)
   Dodecanoate (n-C12:0) [extracellular space] => Dodecanoate (n-C12:0) [periplasm]
   Genes: WP_041065960.1 or WP_041068842.1

7. Guanine transport via diffusion (extracellular to periplasm) (GUAtex)
   Guanine [extracellular space] <=> Guanine [periplasm]
   Genes: WP_041067628.1 or WP_082030623.1

8. Hexadecanoate transport via facilitated irreversible diffusion (extracellular to periplasm) (HDCAtexi)
   Hexadecanoate (n-C16:0) [extracellular space] => Hexadecanoate (n-C16:0) [periplasm]
   Genes: WP_041065960.1 or WP_041068842.1

9. Hexadecenoate transport via facilitated irreversible diffusion (extracellular to periplasm) (HDCEAtexi)
   Hexadecenoate (n-C16:1) [extracellular space] => Hexadecenoate (n-C16:1) [periplasm]
   Genes: WP_041065960.1 or WP_041068842.1

10. 4-hydroxyphenylacetate transport via diffusion (extracellular to periplasm) (HPAtex)
   4-Hydroxyphenylacetate [extracellular space] <=> 4-Hydroxyphenylacetate [periplasm]
   Genes: WP_041065453.1

11. Isobutyrate transport via diffusion (extracellular to periplasm) (IBTtex)
   Isobutyrate [extracellular space] <=> Isobutyrate [periplasm]
   Genes: WP_041067628.1 or WP_082030623.1

12. KDO(2)-lipid IV A transport via vector (periplasm to extracellular) (K2L4Atex)
   KDO(2)-lipid IV(A) [periplasm] => KDO(2)-lipid IV(A) [extracellular space]

13. Octadecanoate transport via facilitated irreversible diffusion (extracellular to periplasm) (OCDCAtexi)
   Octadecanoate (n-C18:0) [extracellular space] => Octadecanoate (n-C18:0) [periplasm]
   Genes: WP_041065960.1 or WP_041068842.1

14. Octadecenoate (n-C18:1) transport via facilitated irreversible diffusion (extracellular to periplasm) (OCDCEAtexi)
   Octadecenoate (n-C18:1) [extracellular space] => Octadecenoate (n-C18:1) [periplasm]
   Genes: WP_041065960.1 or WP_041068842.1

15. Oxalate:Formate antiporter (extracellular to periplasm) (OXFOtex)
   Oxalate [extracellular space] <=> Oxalate [periplasm]
   Genes: WP_041067628.1 or WP_082030623.1

16. Protoheme transport irreversible out via diffusion (periplasm to extracellular) (PHEMEtiex)
   Protoheme [periplasm] => Protoheme [extracellular space]

17. P Xylt1 (P_Xylt1)
   P-methyltoluene [extracellular space] <=> P-methyltoluene [periplasm]

18. Toluene  outer membrane porin transport (TOLtex)
   Toluene [extracellular space] <=> Toluene [periplasm]
   Genes: WP_041065960.1 or WP_041067628.1 or WP_082030623.1

19. Tetradecanoate transport via facilitated irreversible diffusion (extracellular to periplasm) (TTDCAtexi)
   Tetradecanoate (n-C14:0) [extracellular space] => Tetradecanoate (n-C14:0) [periplasm]
   Genes: WP_041065960.1 or WP_041068842.1

20. Tetradecenoate transport via facilitated irreversible diffusion (extracellular to periplasm) (TTDCEAtexi)
   Tetradecenoate (n-C14:1) [extracellular space] => Tetradecenoate (n-C14:1) [periplasm]
   Genes: WP_041065960.1 or WP_041068842.1

21. Novobiocin transport via diffusion (extracellular to periplasm) (NOVBCNtex)
   Novobiocin [extracellular space] <=> Novobiocin [periplasm]
   Genes: none (spontaneous)

22. Novobiocin transport via TolC system (NOVBCNtpp)
   H+ [periplasm] + Novobiocin [periplasm] => H+ [cytosol] + Novobiocin [extracellular space]
   Genes: (WP_041068148.1 and WP_041068446.1 and WP_041070852.1) or (WP_041068435.1 and WP_041068446.1 and WP_052469899.1) or (WP_041068446.1 and WP_041070852.1 and WP_052469899.1)

23. Rifampin transport via diffusion (extracellular to periplasm) (RFAMPtex)
   Rifampin [extracellular space] <=> Rifampin [periplasm]
   Genes: none (spontaneous)

24. Rifampin transport via TolC system (RFAMPtpp)
   H+ [periplasm] + Rifampin [periplasm] => H+ [cytosol] + Rifampin [extracellular space]
   Genes: (WP_041068148.1 and WP_041068446.1 and WP_041070852.1) or (WP_041068435.1 and WP_041068446.1 and WP_052469899.1) or (WP_041068446.1 and WP_041070852.1 and WP_052469899.1)